# Histidine metabolism - Escherichia coli BL21(DE3)
KEGG pathway ebl00340
Organism: Escherichia coli BL21(DE3) (Prokaryotes > Bacteria > Enterobacteria > Escherichia)
Genes are placed on KEGG's reference pathway by orthology. The organism may not use every step.
Class: Metabolism > Amino acid metabolism

## Histidine biosynthesis, PRPP => histidine (module M00026, complete in this genome)
(1) 5-Phospho-alpha-D-ribose 1-diphosphate <=> 1-(5-Phospho-D-ribosyl)-ATP. 1-(5-Phospho-D-ribosyl)-ATP + Diphosphate <=> ATP + 5-Phospho-alpha-D-ribose 1-diphosphate (R01071, EC 2.4.2.17). Catalysed by ATP phosphoribosyltransferase: hisG (ECD_01921).
(2) 1-(5-Phospho-D-ribosyl)-ATP => Phosphoribosyl-AMP. 1-(5-Phospho-D-ribosyl)-ATP + H2O <=> Phosphoribosyl-AMP + Diphosphate (R04035, EC 3.6.1.31). Catalysed by phosphoribosyl-AMP cyclohydrolase / phosphoribosyl-ATP pyrophosphohydrolase: hisI (ECD_01928).
(3) Phosphoribosyl-AMP => 5-(5-Phospho-D-ribosylaminoformimino)-1-(5-phosphoribosyl)-imidazole-4-carboxamide. Phosphoribosyl-AMP + H2O <=> 5-(5-Phospho-D-ribosylaminoformimino)-1-(5-phosphoribosyl)-imidazole-4-carboxamide (R04037, EC 3.5.4.19). Catalysed by phosphoribosyl-AMP cyclohydrolase / phosphoribosyl-ATP pyrophosphohydrolase: hisI.
(4) 5-(5-Phospho-D-ribosylaminoformimino)-1-(5-phosphoribosyl)-imidazole-4-carboxamide <=> N-(5'-Phospho-D-1'-ribulosylformimino)-5-amino-1-(5''-phospho-D-ribosyl)-4-imidazolecarboxamide (R04640, EC 5.3.1.16). Catalysed by phosphoribosylformimino-5-aminoimidazole carboxamide ribotide isomerase: hisA (ECD_01926).
(5) N-(5'-Phospho-D-1'-ribulosylformimino)-5-amino-1-(5''-phospho-D-ribosyl)-4-imidazolecarboxamide => D-erythro-1-(Imidazol-4-yl)glycerol 3-phosphate. N-(5'-Phospho-D-1'-ribulosylformimino)-5-amino-1-(5''-phospho-D-ribosyl)-4-imidazolecarboxamide + L-Glutamine <=> D-erythro-1-(Imidazol-4-yl)glycerol 3-phosphate + 1-(5'-Phosphoribosyl)-5-amino-4-imidazolecarboxamide + L-Glutamate (R04558, EC 4.3.2.10). Catalysed by imidazole glycerol-phosphate synthase subunit HisF: hisF (ECD_01927); imidazole glycerol-phosphate synthase subunit HisH: hisH (ECD_01925).
(6) D-erythro-1-(Imidazol-4-yl)glycerol 3-phosphate => 3-(Imidazol-4-yl)-2-oxopropyl phosphate. D-erythro-1-(Imidazol-4-yl)glycerol 3-phosphate <=> 3-(Imidazol-4-yl)-2-oxopropyl phosphate + H2O (R03457, EC 4.2.1.19). Catalysed by imidazoleglycerol-phosphate dehydratase / histidinol-phosphatase: hisB (ECD_01924).
(7) 3-(Imidazol-4-yl)-2-oxopropyl phosphate <=> L-Histidinol phosphate. L-Histidinol phosphate + 2-Oxoglutarate <=> 3-(Imidazol-4-yl)-2-oxopropyl phosphate + L-Glutamate (R03243, EC 2.6.1.9). Catalysed by histidinol-phosphate aminotransferase: hisC (ECD_01923).
(8) L-Histidinol phosphate => L-Histidinol. L-Histidinol phosphate + H2O <=> L-Histidinol + Orthophosphate (R03013, EC 3.1.3.15). Catalysed by imidazoleglycerol-phosphate dehydratase / histidinol-phosphatase: hisB.
(9) L-Histidinol => L-Histidinal. L-Histidinol + NAD+ <=> L-Histidinal + NADH + H+ (R03012, EC 1.1.1.23). Catalysed by histidinol dehydrogenase: hisD (ECD_01922).
(10) L-Histidinal => L-Histidine. L-Histidinal + H2O + NAD+ <=> L-Histidine + NADH + H+ (R01163, EC 1.1.1.23). Catalysed by histidinol dehydrogenase: hisD.

## Further reactions
- L-Glutamate + L-Cysteine => gamma-L-Glutamyl-L-cysteine. ATP + L-Glutamate + L-Cysteine <=> ADP + Orthophosphate + gamma-L-Glutamyl-L-cysteine (R00894, EC 6.3.2.2). Catalysed by glutamate---cysteine ligase: gshA (ECD_02543).

## Modules complete in this genome
- Histidine biosynthesis, PRPP => histidine (M00026)
